L-kynurenine degradation in Salicibibacter cibarius

Class: Amino-acid degradation. Proteins placed by automatic annotation (unreviewed entries).

Sub-pathway: L-alanine and anthranilate from L-kynurenine
Step 1 of 1: kynureninase (EC 3.7.1.3). Genes: kynU (HUG15_01600, A0A7T6Z0H6)
  3-hydroxy-L-kynurenine + H2O = 3-hydroxyanthranilate + L-alanine + H(+) [RHEA:25143]
  L-kynurenine + H2O = anthranilate + L-alanine + H(+) [RHEA:16813]
